CDP-diacylglycerol biosynthesis in Algimonas arctica

Class: Phospholipid metabolism. Proteins placed by automatic annotation (unreviewed entries).

Sub-pathway: CDP-diacylglycerol from sn-glycerol 3-phosphate
Step 3 of 3: phosphatidate cytidylyltransferase (EC 2.7.7.41). Genes: cdsA (GCM10009069_12240, A0A8J3CS20)
  a 1,2-diacyl-sn-glycero-3-phosphate + CTP + H(+) = a CDP-1,2-diacyl-sn-glycerol + diphosphate [RHEA:16229]
